Ubiquinone and other terpenoid-quinone biosynthesis - Acidilobus saccharovorans
KEGG pathway asc00130
Organism: Acidilobus saccharovorans (Prokaryotes > Archaea > Thermoproteota > Acidilobus)
Genes are placed on KEGG's reference pathway by orthology. The organism may not use every step.
Only part of this genome's gene assignments is listed here.
Class: Metabolism > Metabolism of cofactors and vitamins

Ubiquinone (UQ), also called coenzyme Q, and plastoquinone (PQ) are electron carriers in oxidative phosphorylation and photosynthesis, respectively. The quinoid nucleus of ubiquinone is derived from the shikimate pathway; 4-hydroxybenzoate is directly formed from chorismate in bacteria, while it can be formed from either chorismate or tyrosine in yeast. The following biosynthesis of terpenoid moiety involves reactions of prenylation, decarboxylation, and three hydroxylations alternating with three methylations. The order of these reactions are somewhat different between bacteria and yeast. Phylloquinone (vitamin K1), menaquinone (vitamin K2), and tocopherol (vitamin E) are fat-soluble vitamins. Phylloquinone is a compound present in all photosynthetic plants serving as a cofactor for photosystem I-mediated electron transport. Menaquinone is an obligatory component of the electron-transfer pathway in bacteria.

## Reactions
* (1R,6R)-6-Hydroxy-2-succinylcyclohexa-2,4-diene-1-carboxylate => 2-Succinylbenzoate. 2-Succinylbenzoate + H2O <=> (1R,6R)-6-Hydroxy-2-succinylcyclohexa-2,4-diene-1-carboxylate (R04031, EC 4.2.1.113). Catalysed by o-succinylbenzoate synthase: ASAC_0974.
* 2-Methoxy-6-all-trans-polyprenyl-1,4-benzoquinol => 5-Methoxy-2-methyl-3-(all-trans-polyprenyl)benzene-1,4-diol. S-Adenosyl-L-methionine + 2-Methoxy-6-all-trans-polyprenyl-1,4-benzoquinol <=> S-Adenosyl-L-homocysteine + 5-Methoxy-2-methyl-3-(all-trans-polyprenyl)benzene-1,4-diol (R09737, EC 2.1.1.201). Catalysed by demethylmenaquinone methyltransferase / 2-methoxy-6-polyprenyl-1,4-benzoquinol methylase: ASAC_1429.
* 1,4-Dihydroxy-2-naphthoate + all-trans-Polyprenyl diphosphate => Demethylmenaquinol. all-trans-Polyprenyl diphosphate + 1,4-Dihydroxy-2-naphthoate <=> Demethylmenaquinol + Diphosphate + CO2 (R10757, EC 2.5.1.74). Catalysed by 1,4-dihydroxy-2-naphthoate polyprenyltransferase: ASAC_0242, ASAC_0632, ASAC_1391.
* Demethylmenaquinol => Menaquinol. Demethylmenaquinol + S-Adenosyl-L-methionine <=> Menaquinol + S-Adenosyl-L-homocysteine (R09736, EC 2.1.1.163). Catalysed by demethylmenaquinone methyltransferase / 2-methoxy-6-polyprenyl-1,4-benzoquinol methylase: ASAC_1429.
* 4-Hydroxy-3-polyprenylbenzoate => 2-Polyprenylphenol. 2-Polyprenylphenol + CO2 <=> 4-Hydroxy-3-polyprenylbenzoate (R04985, EC 4.1.1.98). Catalysed by 4-hydroxy-3-polyprenylbenzoate decarboxylase: ASAC_1392; flavin prenyltransferase: ASAC_0031.
* 2-Polyprenyl-6-methoxy-1,4-benzoquinone + S-Adenosyl-L-methionine <=> 2-Polyprenyl-3-methyl-6-methoxy-1,4-benzoquinone + S-Adenosyl-L-homocysteine (R08774). Catalysed by demethylmenaquinone methyltransferase / 2-methoxy-6-polyprenyl-1,4-benzoquinol methylase: ASAC_1429.
